A KEGG organism pathway
Organism: Microbulbifer aggregans (Prokaryotes > Bacteria > other Gammaproteobacteria > Microbulbifer)
Projected from a reference pathway through KEGG orthologs, so not all of it need apply to this organism.

Interactions and regulation (reference wiring, genes placed by orthology):
* ptsI activates ptsH by phosphorylation.
* ptsH activates ptsN by phosphorylation.
* Nitrogen is linked to ptsN (relation type not given).

Genes:
* ptsI (AUP74_00482): Phosphoenolpyruvate-protein phosphotransferase [K08484; EC 2.7.3.9]
* ptsH (AUP74_00008): Phosphocarrier protein HPr [K08485]
* ptsN (AUP74_00006): Nitrogen regulatory protein [K02806; EC 2.7.1.-]

This pathway is Phosphotransferase system (PTS) - Microbulbifer aggregans.
KEGG pathway micc02060
Class: Environmental Information Processing > Membrane transport

The phosphoenolpyruvate (PEP)-dependent phosphotransferase system (PTS) is a major mechanism used by bacteria for uptake of carbohydrates, particularly hexoses, hexitols, and disaccharides, where the source of energy is from PEP. The PTS consists of two general components, enzyme I (EI) and histidine phosphocarrier protein (HPr), and of membrane-bound sugar specific permeases (enzymes II). Each enzyme II (EII) complex consists of one or two hydrophobic integral membrane domains (domains C and D) and two hydrophilic domains (domains A and B). EII complexes may exist as distinct proteins or as a single multidomain protein. The PTS catalyzes the uptake of carbohydrates and their conversion into their respective phosphoesters during transport. There are four successive phosphoryl transfers in the PTS. Initial autophosphorylation of EI, using PEP as a substrate, is followed by transfer of the phosphoryl group from EI to HPr. EIIA catalyzes the self-phosphoryl transfer from HPr after which the phosphoryl group is transferred to histidine or cysteine residues of EIIB. The sugar is transported through the membrane-bound EIIC and is phosphorylated by the appropriate sugar-specific EIIB.
